Organism: Acinetobacter celticus. Proteins placed by automatic annotation (unreviewed entries).

Sub-pathway: CMP-3-deoxy-D-manno-octulosonate from 3-deoxy-D-manno-octulosonate and CTP
Step 1 of 1: 3-deoxy-manno-octulosonate cytidylyltransferase (EC 2.7.7.38). Genes: kdsB (BBP83_10055, A0A1C3CVQ5)
  3-deoxy-alpha-D-manno-oct-2-ulosonate + CTP = CMP-3-deoxy-beta-D-manno-octulosonate + diphosphate [RHEA:23448]

Pathway: CMP-3-deoxy-D-manno-octulosonate biosynthesis (nucleotide-sugar biosynthesis) in Acinetobacter celticus.
